Pyrimidine degradation in Thalassospira xiamenensis M-5 DSM 17429

Genome GCF_000300235.2 (Alphaproteobacteria); 7 of 7 orthologous groups present.

- SsuD, Pyrimidine monooxygenase RutA (COG2141; EC 1.14.99.46): TH3_RS08500 (WP_007090015.1, 339 aa)
- PncA, Ureidoacrylate amidohydrolase (COG1335; EC 3.5.1.110): TH3_RS05340 (WP_007090756.1, 193 aa), TH3_RS07710 (WP_040060720.1, 194 aa), TH3_RS10925 (WP_007089369.1, 223 aa), TH3_RS15975 (WP_007089727.1, 190 aa), TH3_RS16990 (WP_007090124.1, 197 aa)
- RidA, Enamine deaminase RidA (COG0251; EC 3.5.99.10): TH3_RS03725 (WP_007091330.1, 128 aa), TH3_RS05645 (WP_007090815.1, 128 aa), TH3_RS05930 (WP_007092233.1, 130 aa), TH3_RS05935 (WP_007092232.1, 130 aa), TH3_RS07650 (WP_007091979.1, 154 aa), TH3_RS11025 (WP_007089349.1, 115 aa), TH3_RS14190 (WP_007090651.1, 136 aa)
- NfnB, Malonic semialdehyde reductase (COG0778; EC 1.1.1.298): TH3_RS16870 (WP_007090100.1, 231 aa), TH3_RS18255 (WP_007091679.1, 235 aa), TH3_RS20570 (WP_007088459.1, 193 aa)
- YdfG, 3-hydroxy acid dehydrogenase (COG4221; 1.1.1.298;EC 1.1.1.381): TH3_RS03050 (WP_037991077.1, 245 aa), TH3_RS07855 (WP_007091939.1, 249 aa), TH3_RS15925 (WP_007089716.1, 249 aa)
- RutF, NADH-flavin reductase (COG1853; EC 1.5.1.42): TH3_RS01955 (WP_007089080.1, 200 aa), TH3_RS10235 (WP_007089505.1, 160 aa)
- UraA, Xanthine/uracil permease (COG2233): TH3_RS18070 (WP_233421796.1, 416 aa)
